5-phospho-alpha-D-ribose 1-diphosphate biosynthesis in Parvimonas micra

Class: Metabolic intermediate biosynthesis. Proteins placed by automatic annotation (unreviewed entries).

Sub-pathway: 5-phospho-alpha-D-ribose 1-diphosphate from D-ribose 5-phosphate (route I)
Step 1 of 1: ribose-phosphate diphosphokinase (EC 2.7.6.1). Genes: prs (NW74_04550, A0A0B4S1L2)
  D-ribose 5-phosphate + ATP = 5-phospho-alpha-D-ribose 1-diphosphate + AMP + H(+) [RHEA:15609]
